Organism: Methylotenera versatilis 301, genome GCF_000093025.1 (Betaproteobacteria); 6 of 11 orthologous groups of one pathway present.

- ThiC, 4-amino-2-methyl-5-hydroxymethylpyrimidine (HMP) synthase ThiC (COG0422; EC 4.1.99.17): M301_RS13800 (WP_013149398.1, 631 aa)
  5-amino-1-(5-phospho-beta-D-ribosyl)imidazole + S-adenosyl-L-methionine = 4-amino-2-methyl-5-(phosphooxymethyl)pyrimidine + CO + 5'-deoxyadenosine + formate + L-methionine + 3 H(+)
- ThiD, Hydroxymethylpyrimidine/phosphomethylpyrimidine kinase (COG0351; EC 2.7.1.49;EC 2.7.4.7): M301_RS13945 (WP_013149426.1, 286 aa)
  4-amino-5-hydroxymethyl-2-methylpyrimidine + ATP = 4-amino-2-methyl-5-(phosphooxymethyl)pyrimidine + ADP + H(+); 4-amino-2-methyl-5-(phosphooxymethyl)pyrimidine + ATP = 4-amino-2-methyl-5-(diphosphooxymethyl)pyrimidine + ADP
- ThiS, Sulfur carrier protein ThiS (COG2104): M301_RS13365 (WP_013149315.1, 71 aa)
- ThiE, Thiamine monophosphate synthase (COG0352; EC 2.5.1.3): M301_RS02695 (WP_013147222.1, 330 aa), M301_RS13940 (WP_013149425.1, 211 aa)
  (1) 2-[(2R,5Z)-2-carboxy-4-methylthiazol-5(2H)-ylidene]ethyl phosphate + 4-amino-2-methyl-5-(diphosphooxymethyl)pyrimidine + 2 H(+) = thiamine phosphate + CO2 + diphosphate. (2) 2-(2-carboxy-4-methylthiazol-5-yl)ethyl phosphate + 4-amino-2-methyl-5-(diphosphooxymethyl)pyrimidine + 2 H(+) = thiamine phosphate + CO2 + diphosphate. (3) 4-methyl-5-(2-phosphooxyethyl)-thiazole + 4-amino-2-methyl-5-(diphosphooxymethyl)pyrimidine + H(+) = thiamine phosphate + diphosphate
- ThiG, Thiazole synthase ThiGH, ThiG subunit (COG2022; EC 2.8.1.10): M301_RS13360 (WP_013149314.1, 261 aa)
  [ThiS sulfur-carrier protein]-C-terminal-Gly-aminoethanethioate + 2-iminoacetate + 1-deoxy-D-xylulose 5-phosphate = [ThiS sulfur-carrier protein]-C-terminal Gly-Gly + 2-[(2R,5Z)-2-carboxy-4-methylthiazol-5(2H)-ylidene]ethyl phosphate + 2 H2O + H(+)
- ThiL, Thiamine monophosphate kinase (COG0611; EC 2.7.4.16): M301_RS10975 (WP_013148851.1, 320 aa)
  thiamine phosphate + ATP = thiamine diphosphate + ADP
Not found in this genome: ThiI (COG0301), ThiH (COG1060), ThiM (COG2145), ThiN (COG1564), ThiR (COG1992)

Pathway or system: Thiamine biosynthesis.
